# Pseudomonas poae B04_10

Carbohydrate-active enzymes of this genome, by CAZy family (locus or protein name [GenBank protein]).
Taxonomy ID: 200451
Lineage: cellular organisms; Bacteria; Pseudomonadati; Pseudomonadota; Gammaproteobacteria; Pseudomonadales; Pseudomonadaceae; Pseudomonas; Pseudomonas fluorescens group
Glycoside Hydrolases (GH) in 39 proteins; GlycosylTransferases (GT) in 37 proteins; Polysaccharide Lyases (PL) in 3 proteins; Carbohydrate Esterases (CE) in 4 proteins; Carbohydrate-Binding Modules (CBM) in 7 proteins

GH3 (3): VRC12_08820 [WWH45433.1]; VRC12_06780 (BglX) [WWH45073.1]; VRC12_07470 (NagZ) [WWH45198.1]
GH10 (1): VRC12_11790 [WWH45971.1]
GH13 (5): VRC12_13610 [WWH41474.1]; VRC12_21520 (TreC) [WWH42918.1]; VRC12_11205 (TreS) [WWH45863.1]; VRC12_11200 [WWH45862.1]; VRC12_12010 (TreS) [WWH46010.1]
GH15 (1): VRC12_09285 [WWH45512.1]
GH17 (1): VRC12_08445 [WWH45372.1]
GH17+GT2 (1): VRC12_06145 [WWH44956.1]
GH19 (3): VRC12_15470 [WWH41820.1]; VRC12_16915 [WWH42081.1]; VRC12_05830 [WWH44897.1]
GH23 (4): VRC12_08025 [WWH45293.1]; VRC12_07405 [WWH45185.1]; VRC12_21500 (MltF) [WWH42914.1]; VRC12_19335 [WWH42519.1]
GH23+CBM50+CBM50 (1): VRC12_10275 [WWH45698.1]
GH25 (1): VRC12_09875 [WWH45620.1]
GH39 (1): VRC12_09230 [WWH45504.1]
GH50 (1): VRC12_06465 [WWH45015.1]
GH68 (2): VRC12_09945 [WWH45634.1]; VRC12_15375 [WWH41802.1]
GH73 (1): VRC12_18605 (FlgJ) [WWH42385.1]
GH77 (1): VRC12_13605 (MalQ) [WWH41473.1]
GH102 (1): VRC12_24630 [WWH43478.1]
GH103 (2): VRC12_23020 [WWH43185.1]; VRC12_23055 (MltB) [WWH43191.1]
GH186 (2): VRC12_01655 [WWH44159.1]; VRC12_05935 [WWH44914.1]
GHnc (3): VRC12_09575 [WWH45565.1]; VRC12_15185 [WWH41768.1]; VRC12_03945 [WWH44558.1]
GT2 (8): VRC12_01975 [WWH44216.1]; VRC12_07835 (fragment) [WWH46256.1]; VRC12_01660 (MdoH) [WWH44160.1]; VRC12_04570 (Alg8) [WWH44674.1]; VRC12_12630 (ArnC) [WWH46125.1]; VRC12_09250 [WWH45506.1]; VRC12_10000 [WWH45645.1]; VRC12_00650 (PgaC) [WWH43973.1]
GT2+GT2+GTnc (1): VRC12_18570 [WWH46331.1]
GT4 (7): VRC12_07860 [WWH45268.1]; VRC12_09225 [WWH45503.1]; VRC12_22065 [WWH43018.1]; VRC12_07870 (fragment) [WWH46257.1]; VRC12_02190 [WWH44257.1]; VRC12_09220 [WWH45502.1]; VRC12_09235 [WWH45505.1]
GT5 (1): VRC12_13595 (GlgA) [WWH41471.1]
GT9 (2): VRC12_02120 (WaaC) [WWH44245.1]; VRC12_02115 (WaaF) [WWH44244.1]
GT19 (1): VRC12_06270 (LpxB) [WWH44980.1]
GT28 (1): VRC12_04345 (MurG) [WWH44631.1]
GT30 (1): VRC12_02240 (WaaA) [WWH44266.1]
GT35 (1): VRC12_01565 [WWH44142.1]
GT51 (4): VRC12_22285 (MrcB) [WWH43054.1]; VRC12_24950 (MtgA) [WWH43538.1]; VRC12_01850 [WWH44194.1]; VRC12_02915 (PbpC) [WWH44387.1]
GT83 (2): VRC12_15285 (ArnT) [WWH41785.1]; VRC12_12615 (ArnT) [WWH46122.1]
GT104 (1): VRC12_08140 (EarP) [WWH45314.1]
GT119 (2): VRC12_04340 (FtsW) [WWH46230.1]; VRC12_23060 (RodA) [WWH46366.1]
GT121 (1): VRC12_02200 [WWH44258.1]
GT131 (1): VRC12_07840 [WWH45264.1]
GTnc (1): VRC12_14320 [WWH46306.1]
PL1 (1): VRC12_09900 [WWH45625.1]
PL4 (1): VRC12_09895 [WWH45624.1]
PL5 (1): VRC12_04540 [WWH44668.1]
CE4 (1): VRC12_18190 (PuuE) [WWH42307.1]
CE4+GH153 (1): VRC12_00645 (PgaB) [WWH43972.1]
CE9 (1): VRC12_21465 (NagA) [WWH42910.1]
CE11 (1): VRC12_04375 (LpxC) [WWH44636.1]
CBM48+GH13 (3): VRC12_13620 (GlgX) [WWH41476.1]; VRC12_13600 (TreZ) [WWH41472.1]; VRC12_11210 (GlgB) [WWH45864.1]
CBM50 (3): VRC12_02370 [WWH44291.1]; VRC12_01245 (LysM) [WWH44084.1]; VRC12_06355 [WWH44995.1]